A KEGG organism pathway
Organism: Campylobacter coli RM1875 (Prokaryotes > Bacteria > Campylobacterota > Campylobacter)
Projected from a reference pathway through KEGG orthologs, so not all of it need apply to this organism.

## Reaction sequence 1
Step 1: L-Aspartate => 4-Phospho-L-aspartate. ATP + L-Aspartate <=> ADP + 4-Phospho-L-aspartate (R00480, EC 2.7.2.4). Catalysed by aspartate kinase: YSQ_02515.
Step 2: 4-Phospho-L-aspartate => L-Aspartate 4-semialdehyde. L-Aspartate 4-semialdehyde + Orthophosphate + NADP+ <=> 4-Phospho-L-aspartate + NADPH + H+ (R02291, EC 1.2.1.11). Catalysed by aspartate-semialdehyde dehydrogenase: YSQ_03905.
Step 3: L-Aspartate 4-semialdehyde => (2S,4S)-4-Hydroxy-2,3,4,5-tetrahydrodipicolinate. L-Aspartate 4-semialdehyde + Pyruvate <=> (2S,4S)-4-Hydroxy-2,3,4,5-tetrahydrodipicolinate + H2O (R10147, EC 4.3.3.7). Catalysed by 4-hydroxy-tetrahydrodipicolinate synthase: YSQ_05370.
Step 4: (2S,4S)-4-Hydroxy-2,3,4,5-tetrahydrodipicolinate => 2,3,4,5-Tetrahydrodipicolinate. 2,3,4,5-Tetrahydrodipicolinate + NAD+ + H2O <=> (2S,4S)-4-Hydroxy-2,3,4,5-tetrahydrodipicolinate + NADH + H+ (R04198, EC 1.17.1.8). Catalysed by 4-hydroxy-tetrahydrodipicolinate reductase: YSQ_08870. Alternatively: 2,3,4,5-Tetrahydrodipicolinate + NADP+ + H2O <=> (2S,4S)-4-Hydroxy-2,3,4,5-tetrahydrodipicolinate + NADPH + H+ (R04199, EC 1.17.1.8). Catalysed by 4-hydroxy-tetrahydrodipicolinate reductase: YSQ_08870.
Step 5: 2,3,4,5-Tetrahydrodipicolinate => N-Succinyl-2-L-amino-6-oxoheptanedioate. Succinyl-CoA + 2,3,4,5-Tetrahydrodipicolinate + H2O <=> CoA + N-Succinyl-2-L-amino-6-oxoheptanedioate (R04365, EC 2.3.1.117). Catalysed by 2,3,4,5-tetrahydropyridine-2,6-dicarboxylate N-succinyltransferase: YSQ_00840.
Step 6: N-Succinyl-2-L-amino-6-oxoheptanedioate <=> N-Succinyl-LL-2,6-diaminoheptanedioate. N-Succinyl-LL-2,6-diaminoheptanedioate + 2-Oxoglutarate <=> N-Succinyl-2-L-amino-6-oxoheptanedioate + L-Glutamate (R04475, EC 2.6.1.17). Catalysed by acetylornithine/N-succinyldiaminopimelate aminotransferase: YSQ_08800.
Step 7: N-Succinyl-LL-2,6-diaminoheptanedioate => LL-2,6-Diaminoheptanedioate. N-Succinyl-LL-2,6-diaminoheptanedioate + H2O <=> Succinate + LL-2,6-Diaminoheptanedioate (R02734, EC 3.5.1.18). Catalysed by succinyl-diaminopimelate desuccinylase: YSQ_03760.
Step 8: LL-2,6-Diaminoheptanedioate <=> meso-2,6-Diaminoheptanedioate (R02735, EC 5.1.1.7). Catalysed by diaminopimelate epimerase: YSQ_01250.
Step 9: meso-2,6-Diaminoheptanedioate => L-Lysine. meso-2,6-Diaminoheptanedioate <=> L-Lysine + CO2 (R00451, EC 4.1.1.20). Catalysed by diaminopimelate decarboxylase: YSQ_08320.

## Further reactions
  meso-2,6-Diaminoheptanedioate => UDP-N-acetylmuramoyl-L-alanyl-gamma-D-glutamyl-meso-2,6-diaminopimelate. ATP + UDP-N-acetylmuramoyl-L-alanyl-D-glutamate + meso-2,6-Diaminoheptanedioate <=> ADP + Orthophosphate + UDP-N-acetylmuramoyl-L-alanyl-gamma-D-glutamyl-meso-2,6-diaminopimelate (R02788, EC 6.3.2.13). Catalysed by UDP-N-acetylmuramoyl-L-alanyl-D-glutamate--2,6-diaminopimelate ligase: YSQ_00595.
  UDP-N-acetylmuramoyl-L-alanyl-gamma-D-glutamyl-meso-2,6-diaminopimelate => UDP-N-acetylmuramoyl-L-alanyl-D-glutamyl-6-carboxy-L-lysyl-D-alanyl-D-alanine. ATP + UDP-N-acetylmuramoyl-L-alanyl-gamma-D-glutamyl-meso-2,6-diaminopimelate + D-Alanyl-D-alanine <=> ADP + Orthophosphate + UDP-N-acetylmuramoyl-L-alanyl-D-glutamyl-6-carboxy-L-lysyl-D-alanyl-D-alanine (R04617, EC 6.3.2.10). Catalysed by UDP-N-acetylmuramoyl-tripeptide--D-alanyl-D-alanine ligase: YSQ_05425.
  L-Homoserine <=> L-Aspartate 4-semialdehyde. L-Homoserine + NAD+ <=> L-Aspartate 4-semialdehyde + NADH + H+ (R01773, EC 1.1.1.3). Catalysed by homoserine dehydrogenase: YSQ_08915.
  L-Homoserine <=> L-Aspartate 4-semialdehyde. L-Homoserine + NADP+ <=> L-Aspartate 4-semialdehyde + NADPH + H+ (R01775, EC 1.1.1.3). Catalysed by homoserine dehydrogenase: YSQ_08915.

## Compounds on the reference map, across all species
Acetyl-CoA; 2-Oxoglutarate; L-Lysine; L-Aspartate; L-Homoserine; 2-Oxoadipate; L-Aspartate 4-semialdehyde; N6-(L-1,3-Dicarboxypropyl)-L-lysine; LL-2,6-Diaminoheptanedioate; meso-2,6-Diaminoheptanedioate; L-2-Aminoadipate; (R)-2-Hydroxybutane-1,2,4-tricarboxylate; 4-Phospho-L-aspartate; L-2-Amino-6-oxoheptanedioate; 2,3,4,5-Tetrahydrodipicolinate; (Z)-But-1-ene-1,2,4-tricarboxylate; L-2-Aminoadipate 6-semialdehyde; N6-Acetyl-LL-2,6-diaminoheptanedioate; N-Succinyl-LL-2,6-diaminoheptanedioate; N-Succinyl-2-L-amino-6-oxoheptanedioate; UDP-N-acetylmuramoyl-L-alanyl-gamma-D-glutamyl-meso-2,6-diaminopimelate; UDP-N-acetylmuramoyl-L-alanyl-D-glutamyl-6-carboxy-L-lysyl-D-alanyl-D-alanine; alpha-Aminoadipoyl-S-acyl enzyme; N-Acetyl-L-2-amino-6-oxopimelate; L-2-Aminoadipate adenylate; Homoisocitrate; L-Pyrrolysine; LysW-gamma-L-alpha-aminoadipate; LysW-gamma-L-alpha-aminoadipyl 6-phosphate; LysW-gamma-L-alpha-aminoadipate 6-semialdehyde; LysW-gamma-L-lysine; (2S,4S)-4-Hydroxy-2,3,4,5-tetrahydrodipicolinate; (2R,3R)-3-Methylornithine; (2R,3R)-3-Methylornithinyl-N6-lysine; (2R,3R)-3-Methylglutamyl-5-semialdehyde-N6-lysine

Name of this pathway: Lysine biosynthesis - Campylobacter coli RM1875
KEGG pathway ccf00300
Class: Metabolism > Amino acid metabolism

## Modules complete in this genome
  Lysine biosynthesis, succinyl-DAP pathway, aspartate => lysine (M00016)

## Related pathways
  Glycolysis / Gluconeogenesis; Citrate cycle (TCA cycle); Alanine, aspartate and glutamate metabolism; Glycine, serine and threonine metabolism; Peptidoglycan biosynthesis; Pyruvate metabolism
